EMBL GEMs Lactobacillus oryzae JCM 18671 SG293: Amino acids and related molecules
Organism: Lactobacillus oryzae JCM 18671 SG293
8 reactions and 5 genes.
The model file names no subsystems; reactions are grouped by the subsystem or pathway that their identifiers have in BiGG, VMH, KEGG or MetaCyc, so a group may be only a fragment of its pathway.

1. Tetrahydrodipicolinate acetyltransferase, EC 2.3.1.-, 2.3.1.89
   Acetyl-CoA + H2O + 2,3,4,5-Tetrahydrodipicolinate => CoA + N Acetyl L 2 amino 6 oxopimelate  (cytosol)
   Genes: WP_034527949.1

2. Acetyl L L diaminopimelate aminotransferase
   L-Glutamate + N Acetyl L 2 amino 6 oxopimelate => 2-Oxoglutarate + N6 Acetyl LL 2 6 diaminopimelate  (cytosol)
   Genes: WP_034526458.1

3. N6 acetyl LL 2 6 diaminoheptanedioate amidohydrolase
   H2O + N6 Acetyl LL 2 6 diaminopimelate <=> LL-2,6-Diaminoheptanedioate + Acetate  (cytosol)
   Genes: WP_034527951.1

4. Ornithine carbamoyltransferase, EC 2.1.3.3
   Carbamoyl phosphate + L Ornithine <=> L-Citrulline + H+ + Phosphate  (cytosol)

5. L methionine R oxide reductase  trdrd
   Reduced thioredoxin + L methionine R oxide => H2O + L-Methionine + Oxidized thioredoxin  (cytosol)
   Genes: WP_034527522.1

6. L methionine R oxide  H2O2
   Hydrogen peroxide + L-Methionine => H2O + L methionine R oxide  (cytosol)
   Genes: WP_034527522.1

7. L methionine S oxide reductase  H2O2
   Hydrogen peroxide + L-Methionine => H2O + L Methionine S oxide  (cytosol)
   Genes: WP_034527525.1

8. L methionine S oxide reductase  trdrd, EC 1.8.4.13, 1.8.4.14
   Reduced thioredoxin + L Methionine S oxide => H2O + L-Methionine + Oxidized thioredoxin  (cytosol)
   Genes: WP_034527525.1

Genes: WP_034527951.1, WP_034527949.1, WP_034526458.1, WP_034527522.1, WP_034527525.1